Pantothenate and CoA biosynthesis in unclassified Prevotella (metagenomic species pangenome msp_1732)
Subsystem of Gut microbiome atlas model msp_1732, a genome-scale metabolic model of unclassified Prevotella (metagenomic species pangenome msp_1732). It holds 13 reactions.
The model file names no subsystems; reactions are grouped by the subsystem or pathway that their identifiers have in BiGG, VMH, KEGG or MetaCyc, so a group may be only a fragment of its pathway.

1. 2-Acetolactate pyruvate-lyase (carboxylating), EC 2.2.1.6, 4.1.3.18
   2 Pyruvate + H+ -> CO2 + ALCTT  (cytosol)

2. 2,3-Dihydroxy-3-methylbutanoate:NADP+ oxidoreductase (isomerizing), EC 1.1.1.86
   NADPH + H+ + ALCTT -> NADP + 2,3-Dihydroxy-isovalerate  (cytosol)

3. 2,3-Dihydroxy-3-methylbutanoate hydro-lyase, EC 4.2.1.9
   2,3-Dihydroxy-isovalerate -> H2O + 3-Methyl-2-oxobutanoate  (cytosol)

4. 5,10-Methylenetetrahydrofolate:3-methyl-2-oxobutanoate, EC 2.1.2.11
   H2O + 3-Methyl-2-oxobutanoate + 5-10-Methylenetetrahydrofolate <-> Tetrahydrofolate + 2-Dehydropantoate  (cytosol)

5. (R)-Pantoate:NADP+ 2-oxidoreductase, EC 1.1.1.169
   NADPH + H+ + 2-Dehydropantoate -> NADP + Pantoate  (cytosol)

6. ATP:pantothenate 4'-phosphotransferase, EC 2.7.1.33, 2.7.1.34
   ATP + Pantetheine -> ADP + Phosphopantetheine  (cytosol)

7. ATP:pantetheine-4'-phosphate adenylyltransferase, EC 2.7.7.3
   ATP + Phosphopantetheine <-> PPi + Dephospho-CoA  (cytosol)

8. ATP:dephospho-CoA 3'-phosphotransferase, EC 2.7.1.24
   ATP + Dephospho-CoA -> ADP + CoA  (cytosol)

9. Dephospho-CoA nucleotidohydrolase, EC 3.6.1.9
   H2O + Dephospho-CoA -> AMP + Phosphopantetheine  (cytosol)

10. ATP:pantothenate 4'-phosphotransferase, EC 2.7.1.33
   ATP + N-Pantothenoylcysteine <-> ADP + (R)-4'-Phosphopantothenoyl-L-cysteine  (cytosol)

11. N-[(R)-4'-Phosphopantothenoyl]-L-cysteine carboxy-lyase, EC 4.1.1.36
   H+ + (R)-4'-Phosphopantothenoyl-L-cysteine -> CO2 + Phosphopantetheine  (cytosol)

12. ATP:pantothenate 4'-phosphotransferase, EC 2.7.1.33
   ATP + PAN -> ADP + 4-phosphopantothenate  (cytosol)

13. phosphopantothenate-cysteine ligase, EC 6.3.2.5
   CTP + L-Cysteine + 4-phosphopantothenate -> PPi + CMP + (R)-4'-Phosphopantothenoyl-L-cysteine  (cytosol)